N(7)-methylguanine-tRNA biosynthesis in Bartonella rochalimae ATCC BAA-1498

Class: tRNA modification. Proteins placed by automatic annotation (unreviewed entries).

Member: tRNA (guanine(46)-N(7))-methyltransferase (EC 2.1.1.33). Genes: trmB (O99_00073, A0A067WBK5)
  guanosine(46) in tRNA + S-adenosyl-L-methionine = N(7)-methylguanosine(46) in tRNA + S-adenosyl-L-homocysteine [RHEA:42708]
